EMBL GEMs Porphyrobacter colymbi JCM 18338: Glycolysis / Gluconeogenesis
Organism: Porphyrobacter colymbi JCM 18338
20 reactions and 23 genes.
The model file names no subsystems; reactions are grouped by the subsystem or pathway that their identifiers have in BiGG, VMH, KEGG or MetaCyc, so a group may be only a fragment of its pathway.

1. Alcohol dehydrogenase (ethanol, NADP) (ALCD2y), EC 1.1.1.1, 1.1.1.184, 1.1.1.2
   Ethanol + Nicotinamide adenine dinucleotide phosphate <=> Acetaldehyde + H+ + Nicotinamide adenine dinucleotide phosphate - reduced  (cytosol)
   Genes: WP_086733411.1

2. Enolase (ENO), EC 4.2.1.11
   D-Glycerate 2-phosphate <=> H2O + Phosphoenolpyruvate  (cytosol)
   Genes: WP_086735419.1

3. Pyruvate kinase (PYK), EC 2.7.1.40
   ADP + H+ + Phosphoenolpyruvate => ATP + Pyruvate  (cytosol)
   Genes: WP_086738290.1 or WP_086739256.1

4. Fructose-bisphosphate aldolase (FBA), EC 4.1.2.13
   D-Fructose 1,6-bisphosphate <=> Dihydroxyacetone phosphate + Glyceraldehyde 3-phosphate  (cytosol)
   Genes: WP_086735599.1

5. Triose-phosphate isomerase (TPI), EC 5.3.1.1
   Dihydroxyacetone phosphate <=> Glyceraldehyde 3-phosphate  (cytosol)
   Genes: WP_086735159.1 or WP_086735998.1

6. Glyceraldehyde-3-phosphate dehydrogenase (GAPD), EC 1.2.1.59
   Glyceraldehyde 3-phosphate + Nicotinamide adenine dinucleotide + Phosphate <=> 3-Phospho-D-glyceroyl phosphate + H+ + Nicotinamide adenine dinucleotide - reduced  (cytosol)
   Genes: WP_069310780.1 or WP_086735605.1

7. Glyceraldehyde-3-phosphate dehydrogenase (NAD(P)+) (phosphorylating) (GAPDi_nadp), EC 1.2.1.59
   3-Phospho-D-glyceroyl phosphate + H+ + Nicotinamide adenine dinucleotide phosphate - reduced => Glyceraldehyde 3-phosphate + Nicotinamide adenine dinucleotide phosphate + Phosphate  (cytosol)
   Genes: WP_069310780.1 or WP_086735605.1

8. Phosphoglycerate kinase (PGK), EC 2.7.2.3
   3-Phospho-D-glycerate + ATP <=> 3-Phospho-D-glyceroyl phosphate + ADP  (cytosol)
   Genes: WP_086735998.1

9. Fructose-bisphosphatase (FBP), EC 3.1.3.11
   D-Fructose 1,6-bisphosphate + H2O => D-Fructose 6-phosphate + Phosphate  (cytosol)
   Genes: WP_086737514.1 or WP_086738519.1

10. Glucose 6 phosphate isomerase (G6PI3), EC 5.3.1.9
   Beta D glucose 6 phosphate <=> D-Fructose 6-phosphate  (cytosol)
   Genes: WP_086735767.1

11. Glucose-6-phosphate isomerase (PGI), EC 5.3.1.9
   D-Glucose 6-phosphate <=> D-Fructose 6-phosphate  (cytosol)
   Genes: WP_086735767.1

12. Hexokinase (D-glucose:ATP) (HEX1), EC 2.7.1.2
   ATP + D-Glucose => ADP + D-Glucose 6-phosphate + H+  (cytosol)
   Genes: WP_086733865.1 or WP_086738432.1

13. PEPCK re (PEPCK_re), EC 4.1.1.32
   GTP + Oxaloacetate => CO2 + GDP + Phosphoenolpyruvate  (cytosol)
   Genes: WP_086734236.1

14. Phosphoglycerate mutase (PGM), EC 5.4.2.12
   D-Glycerate 2-phosphate <=> 3-Phospho-D-glycerate  (cytosol)
   Genes: WP_054362428.1 or WP_086737490.1

15. 1,4-alpha-glucan branching enzyme (glycogen -> bglycogen) (GLBRAN2), EC 2.4.1.18
   Glycogen => Branching glycogen  (cytosol)
   Genes: WP_086738945.1

16. Glycogen phosphorylase (GLCP2), EC 2.4.1.1
   Branching glycogen + Phosphate => D-Glucose 1-phosphate  (cytosol)
   Genes: WP_086738943.1

17. Glucose-1-phosphate adenylyltransferase (GLGC), EC 2.7.7.27
   ATP + D-Glucose 1-phosphate + H+ => ADPglucose + Diphosphate  (cytosol)
   Genes: WP_086737736.1 or WP_086738947.1

18. Glycogen synthase (ADPGlc) (GLCS1), EC 2.4.1.21
   ADPglucose => ADP + Glycogen + H+  (cytosol)
   Genes: WP_086738949.1

19. Glycogen phosphorylase (GLCP)
   Glycogen + Phosphate => D-Glucose 1-phosphate  (cytosol)
   Genes: WP_086738943.1 or WP_086738945.1

20. Glycogen debranching enzyme (bglycogen -> glycogen) (GLDBRAN2), EC 2.4.1.18
   Branching glycogen => Glycogen  (cytosol)
   Genes: WP_086738953.1

Genes: WP_086733411.1, WP_086735419.1, WP_086735599.1, WP_086737514.1, WP_086738519.1, WP_086735767.1, WP_069310780.1, WP_086735605.1, WP_086738945.1, WP_086738943.1, WP_086738949.1, WP_086738953.1, WP_086737736.1, WP_086738947.1, WP_086733865.1, WP_086738432.1, WP_086734236.1, WP_086735998.1, WP_054362428.1, WP_086737490.1, WP_086738290.1, WP_086739256.1, WP_086735159.1